L-phenylalanine degradation in Nocardia fluminea

Class: Amino-acid degradation. Proteins placed by automatic annotation (unreviewed entries).

Other members. Genes: ATK86_3463 (A0A2N3VBT0)
